DTTP biosynthesis in Spiroplasma corruscae

Class: Pyrimidine metabolism. Proteins placed by automatic annotation (unreviewed entries).

Member: thymidylate synthase (EC 2.1.1.45). Genes: thyA (SCORR_v1c02550, A0A222ENF2)
  dUMP + (6R)-5,10-methylene-5,6,7,8-tetrahydrofolate = 7,8-dihydrofolate + dTMP [RHEA:12104]
